Phytohormone action > jasmonic acid > biosynthesis > phospholipase A (DAD1)
Avicennia marina, MapMan bin assignment (PLAZA 5.0)

Identifier: 11.7.1.1
Parent bin: Phytohormone action > jasmonic acid > biosynthesis

Genes assigned to this bin (1):
- MSTRG.20689
